Lipopolysaccharide biosynthesis in Ectopseudomonas toyotomiensis

Class: Bacterial outer membrane biogenesis. Proteins placed by automatic annotation (unreviewed entries).

Member: 3-deoxy-8-phosphooctulonate synthase (EC 2.5.1.55). Genes: kdsA (SAMN05216177_111100, A0A1I5XPI5)
  D-arabinose 5-phosphate + phosphoenolpyruvate + H2O = 3-deoxy-alpha-D-manno-2-octulosonate-8-phosphate + phosphate [RHEA:14053]
Member: Kdo2-lipid IVA acyltransferase (EC 2.3.1.241). Genes: lpxL (SAMN05216177_101375, A0A1I5MW83)
  an alpha-Kdo-(2->4)-alpha-Kdo-(2->6)-lipid IVA + a fatty acyl-[ACP] = an alpha-Kdo-(2->4)-alpha-Kdo-(2->6)-(acyl)-lipid IVA + holo-[ACP] [RHEA:69396]
